Protein homeostasis > proteolysis > serine-type peptidase activities > S8-class protease (subtilisin) families
Elaeis guineensis, MapMan bin assignment (PLAZA 5.0)

Identifier: 19.4.2.1
Parent bin: Protein homeostasis > proteolysis > serine-type peptidase activities
Child terms with annotated genes: Protein homeostasis > proteolysis > serine-type peptidase activities > S8-class protease (subtilisin) families > protease (SBT6.1) (1); Protein homeostasis > proteolysis > serine-type peptidase activities > S8-class protease (subtilisin) families > protease (SBT6.2) (3)

Protein homeostasis > proteolysis > serine-type peptidase activities > S8-class protease (subtilisin) families > protease (SBT6.1) (1):
p5.00_sc00001_p0398

Protein homeostasis > proteolysis > serine-type peptidase activities > S8-class protease (subtilisin) families > protease (SBT6.2) (3):
p5.00_sc00385_p0009, p5.00_sc00385_p0010, p5.00_sc00385_p0011
